# N-Glycan biosynthesis - Culex pipiens pallens (northern house mosquito)
KEGG pathway cpii00510
Organism: Culex pipiens pallens (northern house mosquito) (Eukaryotes > Animals > Insects > Diptera)
Genes are placed on KEGG's reference pathway by orthology. The organism may not use every step.
Class: Metabolism > Glycan biosynthesis and metabolism

N-glycans or asparagine-linked glycans are major constituents of glycoproteins in eukaryotes. N-glycans are covalently attached to asparagine with the consensus sequence of Asn-X-Ser/Thr by an N-glycosidic bond, GlcNAc b1- Asn. Biosynthesis of N-glycans begins on the cytoplasmic face of the ER membrane with the transferase reaction of UDP-GlcNAc and the lipid-like precursor P-Dol (dolichol phosphate) to generate GlcNAc a1- PP-Dol. After sequential addition of monosaccharides by ALG glycosyltransferases, the N-glycan precursor is attached by the OST (oligosaccharyltransferase) complex to the polypeptide chain that is being synthesized and translocated through the ER membrane. The protein-bound N-glycan precursor is subsequently trimmed, extended, and modified in the ER and Golgi by a complex series of reactions catalyzed by membrane-bound glycosidases and glycosyltransferases. N-glycans thus synthesized are classified into three types: high-mannose type, complex type, and hybrid type. Defects in N-glycan biosynthesis lead to a variety of human diseases known as congenital disorders of glycosylation.

[N-glycan precursor trimming (module M00073, complete in this genome)]
(1) (Glc)3 (GlcNAc)2 (Man)9 (Asn)1 => (Glc)2 (GlcNAc)2 (Man)9 (Asn)1. H2O + G00009 <=> beta-D-Glucose + G00171 (R05979, EC 3.2.1.106). Catalysed by mannosyl-oligosaccharide glucosidase: GCS1 (120413722).
(2) (Glc)2 (GlcNAc)2 (Man)9 (Asn)1 => (Glc)1 (GlcNAc)2 (Man)9 (Asn)1. H2O + G00171 <=> D-Glucose + G00010 (R05980, EC 3.2.1.207). Catalysed by mannosyl-oligosaccharide alpha-1,3-glucosidase: GCS2alpha (120420408), 120420415.
(3) (Glc)1 (GlcNAc)2 (Man)9 (Asn)1 => (GlcNAc)2 (Man)9 (Asn)1. H2O + G00010 <=> D-Glucose + G00011 (R05981, EC 3.2.1.207). Catalysed by mannosyl-oligosaccharide alpha-1,3-glucosidase: GCS2alpha, 120420415.
(4) (GlcNAc)2 (Man)9 (Asn)1 => (GlcNAc)2 (Man)8 (Asn)1. H2O + G00011 <=> D-Mannose + G10694 (R06722, EC 3.2.1.209). Catalysed by endoplasmic reticulum Man9GlcNAc2 1,2-alpha-mannosidase: alpha-Man-Ib (120420766).
(5) (GlcNAc)2 (Man)8 (Asn)1 => (GlcNAc)2 (Man)5 (Asn)1. G10694 + 3 H2O <=> G00012 + 3 D-Mannose (R12479, EC 3.2.1.113). Catalysed by mannosyl-oligosaccharide alpha-1,2-mannosidase: alpha-Man-Ia (120427646).

[N-glycan precursor biosynthesis (module M00055, partly present)]
(1) Dolichyl phosphate => N-Acetyl-D-glucosaminyldiphosphodolichol. UDP-N-acetyl-alpha-D-glucosamine + Dolichyl phosphate <=> UMP + N-Acetyl-D-glucosaminyldiphosphodolichol (R05969, EC 2.7.8.15). Catalysed by UDP-N-acetylglucosamine--dolichyl-phosphate N-acetylglucosaminephosphotransferase: Alg7 (120425195).
(2) N-Acetyl-D-glucosaminyldiphosphodolichol => N,N'-Chitobiosyldiphosphodolichol. UDP-N-acetyl-D-glucosamine + N-Acetyl-D-glucosaminyldiphosphodolichol <=> UDP + N,N'-Chitobiosyldiphosphodolichol (R05970, EC 2.4.1.141). Catalysed by beta-1,4-N-acetylglucosaminyltransferase: 120427075, 120428662; beta-1,4-N-acetylglucosaminyltransferase: Alg14 (120427415).
(3) N,N'-Chitobiosyldiphosphodolichol => (GlcNAc)2 (Man)1 (PP-Dol)1. GDP-D-mannose + N,N'-Chitobiosyldiphosphodolichol <=> GDP + G00003 (R05972, EC 2.4.1.142). Catalysed by beta-1,4-mannosyltransferase: Alg1 (120427944).
(4) (GlcNAc)2 (Man)1 (PP-Dol)1 => (GlcNAc)2 (Man)2 (PP-Dol)1. GDP-D-mannose + G00003 <=> GDP + G00004 (R05973, EC 2.4.1.132). Catalysed by alpha-1,3/alpha-1,6-mannosyltransferase: Alg2 (120412984).
(5) (GlcNAc)2 (Man)2 (PP-Dol)1 => (GlcNAc)2 (Man)3 (PP-Dol)1. GDP-D-mannose + G00004 <=> GDP + G00005 (R06238, EC 2.4.1.257). Catalysed by alpha-1,3/alpha-1,6-mannosyltransferase: Alg2.
(6) (GlcNAc)2 (Man)3 (PP-Dol)1 => (GlcNAc)2 (Man)4 (PP-Dol)1. G00005 + GDP-D-mannose <=> G10526 + GDP (R06127, EC 2.4.1.131). Catalysed by alpha-1,2-mannosyltransferase: Alg11 (120425832).
(7) (GlcNAc)2 (Man)4 (PP-Dol)1 => (GlcNAc)2 (Man)5 (PP-Dol)1. G10526 + GDP-D-mannose <=> G00006 + GDP (R06128, EC 2.4.1.131). Catalysed by alpha-1,2-mannosyltransferase: Alg11.
(8) (GlcNAc)2 (Man)5 (PP-Dol)1 => (GlcNAc)2 (Man)6 (PP-Dol)1. Dolichyl phosphate D-mannose + G00006 <=> Dolichyl phosphate + G10595 (R06258, EC 2.4.1.258). Catalysed by alpha-1,3-mannosyltransferase: Alg3 (120418874).
(9) (GlcNAc)2 (Man)6 (PP-Dol)1 => (GlcNAc)2 (Man)7 (PP-Dol)1. Reaction R06259. No gene is listed for this step.
(10) (GlcNAc)2 (Man)7 (PP-Dol)1 => (GlcNAc)2 (Man)8 (PP-Dol)1. Dolichyl phosphate D-mannose + G10596 <=> Dolichyl phosphate + G10597 (R06260, EC 2.4.1.260). Catalysed by alpha-1,6-mannosyltransferase: Alg12 (120432219).
(11) (GlcNAc)2 (Man)8 (PP-Dol)1 => (GlcNAc)2 (Man)9 (PP-Dol)1. Reaction R06261. No gene is listed for this step.
(12) From the substrate of step 1: Dolichyl phosphate => Dolichyl beta-D-glucosyl phosphate. UDP-glucose + Dolichyl phosphate <=> UDP + Dolichyl beta-D-glucosyl phosphate (R01005, EC 2.4.1.117). Catalysed by dolichyl-phosphate beta-glucosyltransferase: wol (120413572).
(13) Dolichyl beta-D-glucosyl phosphate + (GlcNAc)2 (Man)9 (PP-Dol)1 => (Glc)1 (GlcNAc)2 (Man)9 (PP-Dol)1. Dolichyl D-glucosyl phosphate + G00007 <=> Dolichyl phosphate + G10598 (R06262, EC 2.4.1.267). Catalysed by alpha-1,3-glucosyltransferase: gny (120414562).
(14) (Glc)1 (GlcNAc)2 (Man)9 (PP-Dol)1 => (Glc)2 (GlcNAc)2 (Man)9 (PP-Dol)1. Dolichyl D-glucosyl phosphate + G10598 <=> Dolichyl phosphate + G10599 (R06263, EC 2.4.1.265). Catalysed by alpha-1,3-glucosyltransferase: xit (120418329).
(15) (Glc)2 (GlcNAc)2 (Man)9 (PP-Dol)1 => (Glc)3 (GlcNAc)2 (Man)9 (PP-Dol)1. Dolichyl D-glucosyl phosphate + G10599 <=> Dolichyl phosphate + G00008 (R06264, EC 2.4.1.256). Catalysed by alpha-1,2-glucosyltransferase: Alg10 (120414421).

[Further reactions]
- (GlcNAc)3 (Man)5 (Asn)1 => (GlcNAc)3 (Man)3 (Asn)1. G00013 + 2 H2O <=> G00014 + 2 alpha-D-Mannose (R05984, EC 3.2.1.114). Catalysed by alpha-mannosidase II: alpha-Man-IIa (120423830).
- (GlcNAc)3 (Man)3 (Asn)1 => (GlcNAc)4 (Man)3 (Asn)1. UDP-N-acetyl-D-glucosamine + G00014 <=> UDP + G00015 (R05985, EC 2.4.1.143). Catalysed by alpha-1,6-mannosyl-glycoprotein beta-1,2-N-acetylglucosaminyltransferase: Mgat2 (120426177).
- (GlcNAc)4 (Man)3 (Asn)1 => (GlcNAc)5 (Man)3 (Asn)1. UDP-N-acetyl-D-glucosamine + G00015 <=> UDP + G00019 (R05986, EC 2.4.1.144). Catalysed by beta-1,4-mannosyl-glycoprotein beta-1,4-N-acetylglucosaminyltransferase: 120425193.
- (GlcNAc)4 (Man)3 (Asn)1 => Core fucose. GDP-L-fucose + G00015 <=> GDP + Core fucose (R05988, EC 2.4.1.68). Catalysed by glycoprotein 6-alpha-L-fucosyltransferase: FucT6 (120414319).
- (Glc)3 (GlcNAc)2 (Man)9 (PP-Dol)1 + Protein asparagine => Dolichyl diphosphate + (Glc)3 (GlcNAc)2 (Man)9 (Asn)1. Protein asparagine + G00008 <=> Dolichyl diphosphate + G00009 (R05976, EC 2.4.99.18). Catalysed by dolichyl-diphosphooligosaccharide---protein glycosyltransferase: Stt3A (120414519); dolichyl-diphosphooligosaccharide---protein glycosyltransferase subunit 1 (ribophorin I): 120422788; dolichyl-diphosphooligosaccharide---protein glycosyltransferase subunit 2 (ribophorin II): OstDelta (120417809); dolichyl-diphosphooligosaccharide---protein glycosyltransferase subunit DAD1/OST2: Dad1 (120423108); dolichyl-diphosphooligosaccharide---protein glycosyltransferase subunit DDOST/WBP1: Ost48 (120414526); dolichyl-diphosphooligosaccharide---protein glycosyltransferase subunit MAGT1/TUSC3: Ostgamma (120416323); oligosaccharyltransferase complex subunit OSTC: 120426888; transmembrane protein 258: kud (120424876).
- GDP-mannose + Dolichyl phosphate => Dolichyl phosphate D-mannose. GDP-mannose + Dolichyl phosphate <=> GDP + Dolichyl phosphate D-mannose (R01009, EC 2.4.1.83). Catalysed by dolichol-phosphate mannosyltransferase: Dpm1 (120421129).
- (GlcNAc)2 (Man)5 (Asn)1 => (GlcNAc)3 (Man)5 (Asn)1. UDP-N-acetyl-D-glucosamine + G00012 <=> UDP + G00013 (R05983, EC 2.4.1.101). Catalysed by alpha-1,3-mannosyl-glycoprotein beta-1,2-N-acetylglucosaminyltransferase: 120423785.
- Dolichyl diphosphate => Dolichyl phosphate. Dolichyl diphosphate + H2O <=> Dolichyl phosphate + Orthophosphate (R01004, EC 3.6.1.43). Catalysed by dolichyldiphosphatase: 120415172.
- Polyprenol => Dolichol. Dolichol + NADP+ <=> Polyprenol + NADPH + H+ (R12299, EC 1.3.1.94). Catalysed by 3-oxo-5-alpha-steroid 4-dehydrogenase 3 / polyprenol reductase: 120424174.
- ditrans,polycis-Polyprenal => Dolichal. Dolichal + NADP+ <=> ditrans,polycis-Polyprenal + NADPH + H+ (R13444, EC 1.3.1.94). Catalysed by 3-oxo-5-alpha-steroid 4-dehydrogenase 3 / polyprenol reductase: 120424174.

[Interactions and regulation (reference wiring, genes placed by orthology)]
- alpha-Man-Ib is linked to alpha-Man-Ia (relation type not given).
- alpha-Man-Ia is linked to 120423785 [MGAT1] (relation type not given).

[Modules complete in this genome]
- N-glycosylation by oligosaccharyltransferase (M00072)
- N-glycan precursor trimming (M00073)
